# Cell wall organisation > hemicellulose > heteromannan > modification and degradation

Organism: Chara braunii
Source: MapMan bin assignment (PLAZA 5.0)

Cell wall organisation > hemicellulose > heteromannan > modification and degradation > endo-beta-1,4-mannanase (9):
CBR_g1118, CBR_g17067, CBR_g17068, CBR_g20336, CBR_g24351, CBR_g32037, CBR_g32225, CBR_g44312, CBR_g53

Identifier: 21.2.3.2
Parent bin: Cell wall organisation > hemicellulose > heteromannan
Child terms with annotated genes: Cell wall organisation > hemicellulose > heteromannan > modification and degradation > endo-beta-1,4-mannanase (9)
